One subsystem of YL32 (AGStecher/OMM12-Resource), a genome-scale metabolic model of Enterocloster clostridioformis: 8 reactions and 4 genes.

1. ATP:D-glucose 6-phosphotransferase, EC 2.7.1.1, 2.7.1.2
   D-Glucose + ATP → H+ + ADP + D-glucose-6-phosphate  (cytosol)
   Genes: QQR03377_1

2. alpha-D-Glucose 1-phosphate 1,6-phosphomutase, EC 5.4.2.2, 2.7.5.1
   Glucose-1-phosphate ⇌ D-glucose-6-phosphate  (cytosol)
   Genes: QQR03108_1 or QQR03149_1

3. D-Ribose 1,5-phosphomutase, EC 5.4.2.7, 2.7.5.6
   Ribose 1-phosphate ⇌ ribose-5-phosphate  (cytosol)
   Genes: QQR02367_1 or QQR03108_1 or QQR03149_1

4. ATP:beta-D-glucose 6-phosphotransferase, EC 2.7.1.1, 2.7.1.2
   beta-D-Glucose + ATP → H+ + ADP + beta-D-Glucose 6-phosphate  (cytosol)
   Genes: QQR03377_1

5. alpha-D-glucose 1,6-phosphomutase, EC 5.4.2.2, 2.7.5.1
   Glucose-1-phosphate ⇌ beta-D-Glucose 6-phosphate  (cytosol)
   Genes: QQR03108_1 or QQR03149_1

6. alpha-D-Hexose 1-phosphate 1,6-phosphomutase, EC 5.4.2.2, 2.7.5.1
   alpha-D-Hexose 1-phosphate ⇌ alpha-D-Hexose 6-phosphate  (cytosol)
   Genes: QQR03108_1 or QQR03149_1

7. D-Ribose 1,5-phosphomutase, EC 5.4.2.7, 2.7.5.6
   Ribose 1-phosphate ⇌ alpha-D-Ribose 5-phosphate  (cytosol)
   Genes: QQR02367_1 or QQR03108_1 or QQR03149_1

8. ATP:alpha-D-glucose 6-phosphotransferase, EC 2.7.1.1, 2.7.1.2
   ATP + ALPHA-D-GLUCOSE → H+ + ADP + 6-O-phosphonato-alpha-D-glucopyranose  (cytosol)
   Genes: QQR03377_1

Subsystem: glucose and glucose-1-phosphate degradation